# Protein translocation > nucleus > nucleocytoplasmic transport > nuclear pore complex (NPC) > outer ring

Organism: Zoysia japonica ssp. nagirizaki
Source: MapMan bin assignment (PLAZA 5.0)

Protein translocation > nucleus > nucleocytoplasmic transport > nuclear pore complex (NPC) > outer ring > scaffold nucleoporin (NUP160) (1):
- Zjn_sc00037.1.g04630.1.am.mkhc

Protein translocation > nucleus > nucleocytoplasmic transport > nuclear pore complex (NPC) > outer ring > scaffold nucleoporin (ELYS) (2):
Zjn_sc00013.1.g03740.1.sm.mkhc Zjn_sc00014.1.g03490.1.am.mkhc

Protein translocation > nucleus > nucleocytoplasmic transport > nuclear pore complex (NPC) > outer ring > scaffold nucleoporin (NUP96/MOS3) (1):
- Zjn_sc00002.1.g13060.1.sm.mkhc

Protein translocation > nucleus > nucleocytoplasmic transport > nuclear pore complex (NPC) > outer ring > scaffold nucleoporin (NUP43) (1):
Zjn_sc00089.1.g00700.1.am.mk

Protein translocation > nucleus > nucleocytoplasmic transport > nuclear pore complex (NPC) > outer ring > scaffold nucleoporin (SEH1) (1):
Zjn_sc00036.1.g02030.1.sm.mkhc

Identifier: 23.5.1.1.1
Parent bin: Protein translocation > nucleus > nucleocytoplasmic transport > nuclear pore complex (NPC)
Child terms with annotated genes: Protein translocation > nucleus > nucleocytoplasmic transport > nuclear pore complex (NPC) > outer ring > scaffold nucleoporin (NUP160) (1); Protein translocation > nucleus > nucleocytoplasmic transport > nuclear pore complex (NPC) > outer ring > scaffold nucleoporin (ELYS) (2); Protein translocation > nucleus > nucleocytoplasmic transport > nuclear pore complex (NPC) > outer ring > scaffold nucleoporin (NUP96/MOS3) (1); Protein translocation > nucleus > nucleocytoplasmic transport > nuclear pore complex (NPC) > outer ring > scaffold nucleoporin (NUP43) (1); Protein translocation > nucleus > nucleocytoplasmic transport > nuclear pore complex (NPC) > outer ring > scaffold nucleoporin (SEH1) (1)
